NAD metabolism in Enterococcus faecalis ERR1203927
Subsystem of AGORA2 Enterococcus faecalis ERR1203927, a genome-scale metabolic model of Enterococcus faecalis ERR1203927, version 2.01. It holds 11 reactions and 10 genes.

1. NAD Kinase, EC 2.7.1.23
   ATP + NAD+ => ADP + H+ + NADP+  (cytosol)
   Genes: ERR1203927.contigs.RAST.CDS.2505

2. NAD kinase (dTTP), EC 2.7.1.23
   dTTP + NAD+ => dTDP + H+ + NADP+  (cytosol)
   Genes: ERR1203927.contigs.RAST.CDS.2505

3. NADH peroxidase
   Hydrogen peroxide + H+ + NADH => 2 H2O + NAD+  (cytosol)
   Genes: ERR1203927.contigs.RAST.CDS.1943

4. Purine-Nucleoside Phosphorylase, EC 2.4.2.-, 2.4.2.1
   phosphate + N-Ribosylnicotinamide <=> H+ + Nicotinamide + alpha-D-Ribose 1-phosphate  (cytosol)
   Genes: (ERR1203927.contigs.RAST.CDS.1000 or ERR1203927.contigs.RAST.CDS.999) or ERR1203927.contigs.RAST.CDS.1000

5. nicotinamidase, EC 3.5.1.19
   H2O + Nicotinamide => Nicotinate + Ammonium  (cytosol)
   Genes: ERR1203927.contigs.RAST.CDS.314

6. NAPRTase, EC 2.4.2.11
   H+ + Nicotinate + 5-Phospho-alpha-D-ribose 1-diphosphate => Nicotinate D-ribonucleotide + Diphosphate  (cytosol)
   Genes: ERR1203927.contigs.RAST.CDS.2544

7. Nicotinate-Nucleotide Adenylyltransferase, EC 2.7.7.1, 2.7.7.18
   ATP + H+ + Nicotinate D-ribonucleotide => Deamino-NAD+ + Diphosphate  (cytosol)
   Genes: ERR1203927.contigs.RAST.CDS.216

8. NAD synthase (nh3), EC 6.3.1.5, 6.3.5.1
   ATP + Deamino-NAD+ + Ammonium => AMP + H+ + NAD+ + Diphosphate  (cytosol)
   Genes: ERR1203927.contigs.RAST.CDS.2545

9. Nicotinate-nucleotide dimethylbenzimidazole phosphoribosyltransferase, EC 2.4.2.21
   5,6-Dimethylbenzimidazole + Nicotinate D-ribonucleotide => N1-(5-Phospho-alpha-D-ribosyl)-5,6-dimethylbenzimidazole + H+ + Nicotinate  (cytosol)

10. nucleotide phosphatase, EC 2.4.2.1
   H+ + Nicotinate + alpha-D-Ribose 1-phosphate <=> Nicotinate D-ribonucleoside + phosphate  (cytosol)
   Genes: ERR1203927.contigs.RAST.CDS.1000 or ERR1203927.contigs.RAST.CDS.999

11. Nicotinate D-Ribonucleotide Phosphohydrolase, EC 3.1.3.-, 3.1.3.5
   H2O + Nicotinate D-ribonucleotide => Nicotinate D-ribonucleoside + phosphate  (cytosol)
   Genes: ERR1203927.contigs.RAST.CDS.1073 or ERR1203927.contigs.RAST.CDS.1072